# Candidatus Fukatsuia symbiotica 5D

Carbohydrate-active enzymes of this genome, by CAZy family (locus or protein name [GenBank protein]).
Taxonomy ID: 1878942
Lineage: cellular organisms; Bacteria; Pseudomonadati; Pseudomonadota; Gammaproteobacteria; Enterobacterales; Yersiniaceae; Candidatus Fukatsuia
Glycoside Hydrolases (GH) in 18 proteins; GlycosylTransferases (GT) in 23 proteins; Carbohydrate Esterases (CE) in 1 proteins; Carbohydrate-Binding Modules (CBM) in 3 proteins

GH3 (1): CCS41_02650 (fragment) [AWK13640.1]
GH23 (2): CCS41_09625 [AWK15401.1]; CCS41_02015 [AWK13554.1]
GH23+CBM50+CBM50 (1): CCS41_00195 [AWK13271.1]
GH24 (9): CCS41_09895 [AWK14717.1]; CCS41_04345 [AWK13876.1]; CCS41_01945 [AWK13543.1]; CCS41_05815 [AWK14103.1]; CCS41_05985 (fragment) [AWK14131.1]; CCS41_01550 [AWK13477.1]; CCS41_03145 [AWK13702.1]; CCS41_05610 [AWK14076.1]; CCS41_10095 [AWK14748.1]
GH102 (1): CCS41_01180 [AWK13421.1]
GHnc (4): CCS41_14395 [AWK15607.1]; CCS41_14600 [AWK15687.1]; CCS41_08990 (fragment) [AWK14580.1]; CCS41_07915 [AWK14416.1]
GT1 (1): CCS41_13920 [AWK15523.1]
GT2 (6): CCS41_13470 [AWK15257.1]; CCS41_07080 [AWK14286.1]; CCS41_00945 [AWK13383.1]; CCS41_00935 [AWK13381.1]; CCS41_09215 (fragment) [AWK14610.1]; CCS41_12970 [AWK15177.1]
GT2+GT25 (1): CCS41_09220 (fragment) [AWK14611.1]
GT9 (3): CCS41_08490 [AWK14502.1]; CCS41_09925 (RfaQ) [AWK14721.1]; CCS41_08485 [AWK14501.1]
GT19 (1): CCS41_12115 [AWK15046.1]
GT28 (1): CCS41_09460 (MurG) [AWK14653.1]
GT30 (1): CCS41_01385 [AWK13458.1]
GT32 (1): CCS41_13915 (fragment) [AWK15522.1]
GT51 (1): CCS41_00275 (MrcB) [AWK13277.1]
GT56 (1): CCS41_11845 [AWK15005.1]
GT83 (1): CCS41_07065 [AWK15362.1]
GT119 (2): CCS41_08130 [AWK14449.1]; CCS41_09465 [AWK14654.1]
GT120 (1): CCS41_11850 [AWK15006.1]
GTnc (1): CCS41_14980 [AWK15709.1]
CE9 (1): CCS41_05385 [AWK14044.1]
CBM50 (2): CCS41_03840 [AWK13802.1]; CCS41_11095 [AWK14899.1]